A KEGG organism pathway
Organism: Paraclostridium sordellii (Prokaryotes > Bacteria > Clostridia > Paraclostridium)
Projected from a reference pathway through KEGG orthologs, so not all of it need apply to this organism.
Only part of this genome's gene assignments is listed here.

Reactions
- Digalactosylceramide => Galactosylceramide. Digalactosylceramide + H2O <=> Galactosylceramide + D-Galactose (R04019, EC 3.2.1.22). Catalysed by alpha-galactosidase: RSJ16_05480.
- GM4 => Galactosylceramide. Galactosylceramide + N-Acetylneuraminate <=> GM4 + H2O (R04018, EC 3.2.1.18). Catalysed by sialidase-1: RSJ16_09380.
- alpha-D-Galactosyl-(1->4)-beta-D-galactosyl-(1->4)-beta-D-glucosyl-(1<->1)-ceramide => Lactosylceramide. alpha-D-Galactosyl-(1->4)-beta-D-galactosyl-(1->4)-beta-D-glucosyl-(1<->1)-ceramide + H2O <=> D-Galactose + Lactosylceramide (R03618, EC 3.2.1.22). Catalysed by alpha-galactosidase: RSJ16_05480.
- GM3 => Lactosylceramide. Lactosylceramide + N-Acetylneuraminate <=> GM3 + H2O (R03491, EC 3.2.1.18). Catalysed by sialidase-1: RSJ16_09380.

Name of this pathway: Sphingolipid metabolism - Paraclostridium sordellii
KEGG pathway psor00600
Class: Metabolism > Lipid metabolism
